Organism: Eucalyptus grandis
Source: MapMan bin assignment (PLAZA 5.0)

Genes assigned to this bin (1):
- LOC104426400 (uncharacterized LOC104426400)

MapMan bin: RNA biosynthesis > organelle machinery > RNA polymerase activities > plastid-encoded RNA polymerase (PEP) complex > regulatory co-factor components > component TAC13
Identifier: 15.6.1.2.3.4
Parent bin: RNA biosynthesis > organelle machinery > RNA polymerase activities > plastid-encoded RNA polymerase (PEP) complex > regulatory co-factor components
